A KEGG organism pathway
Organism: Alteromonas sp. Mac2 (Prokaryotes > Bacteria > other Gammaproteobacteria > Alteromonas)
Genes are placed on KEGG's reference pathway by orthology. The organism may not use every step.

[Reaction sequence 1]
Step 1: Phosphoenolpyruvate + CO2 => Oxaloacetate. Orthophosphate + Oxaloacetate <=> H2O + Phosphoenolpyruvate + CO2 (R00345, EC 4.1.1.31). Catalysed by phosphoenolpyruvate carboxylase: AV940_16920.
Step 2: Oxaloacetate => (S)-Malate. (S)-Malate + NAD+ <=> Oxaloacetate + NADH + H+ (R00342, EC 1.1.1.37). Catalysed by malate dehydrogenase: AV940_16930.

[Reaction sequence 2 (genes listed for only part of it)]
Step 1: CO2 + D-Ribulose 1,5-bisphosphate => 3-Phospho-D-glycerate. Reaction R00024. No gene is listed for this step.
Step 2: 3-Phospho-D-glycerate => 3-Phospho-D-glyceroyl phosphate. ATP + 3-Phospho-D-glycerate <=> ADP + 3-Phospho-D-glyceroyl phosphate (R01512, EC 2.7.2.3). Catalysed by phosphoglycerate kinase: AV940_04180.
Step 3: 3-Phospho-D-glyceroyl phosphate => D-Glyceraldehyde 3-phosphate. D-Glyceraldehyde 3-phosphate + Orthophosphate + NAD+ <=> 3-Phospho-D-glyceroyl phosphate + NADH + H+ (R01061, EC 1.2.1.12). Catalysed by glyceraldehyde 3-phosphate dehydrogenase (phosphorylating): AV940_11405, AV940_11440.
Step 4: D-Glyceraldehyde 3-phosphate <=> Glycerone phosphate (R01015, EC 5.3.1.1). Catalysed by triosephosphate isomerase (TIM): AV940_06365.
Step 5: D-Glyceraldehyde 3-phosphate + Glycerone phosphate => D-Fructose 1,6-bisphosphate. D-Fructose 1,6-bisphosphate <=> Glycerone phosphate + D-Glyceraldehyde 3-phosphate (R01068, EC 4.1.2.13). Catalysed by fructose-bisphosphate aldolase, class I: AV940_04185.
Step 6: D-Fructose 1,6-bisphosphate => D-Fructose 6-phosphate. D-Fructose 1,6-bisphosphate + H2O <=> D-Fructose 6-phosphate + Orthophosphate (R00762, EC 3.1.3.11). Catalysed by fructose-1,6-bisphosphatase I: AV940_01125.
Step 7: D-Fructose 6-phosphate + D-Glyceraldehyde 3-phosphate <=> D-Erythrose 4-phosphate + D-Xylulose 5-phosphate (R01067, EC 2.2.1.1). Catalysed by transketolase: AV940_04170.
Step 8: D-Erythrose 4-phosphate + Glycerone phosphate => Sedoheptulose 1,7-bisphosphate. Sedoheptulose 1,7-bisphosphate <=> Glycerone phosphate + D-Erythrose 4-phosphate (R01829, EC 4.1.2.13). Catalysed by fructose-bisphosphate aldolase, class I: AV940_04185.
Step 9: From the product of step 7: D-Erythrose 4-phosphate + D-Fructose 6-phosphate => Sedoheptulose 7-phosphate + D-Glyceraldehyde 3-phosphate. Sedoheptulose 7-phosphate + D-Glyceraldehyde 3-phosphate <=> D-Erythrose 4-phosphate + D-Fructose 6-phosphate (R08575, EC 2.2.1.2). Catalysed by transaldolase: AV940_15275.
Step 10: From the product of step 8: Sedoheptulose 1,7-bisphosphate => Sedoheptulose 7-phosphate. Reaction R01845. No gene is listed for this step.
Step 11: Sedoheptulose 7-phosphate + D-Glyceraldehyde 3-phosphate <=> D-Ribose 5-phosphate + D-Xylulose 5-phosphate (R01641, EC 2.2.1.1). Catalysed by transketolase: AV940_04170.
Step 12: D-Ribose 5-phosphate <=> D-Ribulose 5-phosphate (R01056, EC 5.3.1.6). Catalysed by ribose 5-phosphate isomerase A: AV940_14870.
Step 13: From the product of step 11: D-Xylulose 5-phosphate => D-Ribulose 5-phosphate. D-Ribulose 5-phosphate <=> D-Xylulose 5-phosphate (R01529, EC 5.1.3.1). Catalysed by ribulose-phosphate 3-epimerase: AV940_02055.
Step 14: D-Ribulose 5-phosphate => D-Ribulose 1,5-bisphosphate. ATP + D-Ribulose 5-phosphate <=> ADP + D-Ribulose 1,5-bisphosphate (R01523, EC 2.7.1.19). Catalysed by phosphoribulokinase: AV940_18935.

[Further reactions]
Oxaloacetate => Phosphoenolpyruvate. ATP + Oxaloacetate <=> ADP + Phosphoenolpyruvate + CO2 (R00341, EC 4.1.1.49). Catalysed by phosphoenolpyruvate carboxykinase (ATP): AV940_18970.
(S)-Malate <=> Pyruvate + CO2. (S)-Malate + NADP+ <=> Pyruvate + CO2 + NADPH + H+ (R00216, EC 1.1.1.40). Catalysed by malate dehydrogenase (oxaloacetate-decarboxylating)(NADP+): AV940_17555.

Name of this pathway: Carbon fixation in photosynthetic organisms - Alteromonas sp. Mac2
KEGG pathway alz00710
Class: Metabolism > Energy metabolism

[Modules complete in this genome]
CAM (Crassulacean acid metabolism), dark (M00168)
